Riboflavin biosynthesis in Bacillus salacetis

Class: Cofactor biosynthesis. Proteins placed by automatic annotation (unreviewed entries).

Sub-pathway: 2-hydroxy-3-oxobutyl phosphate from D-ribulose 5-phosphate
Step 1 of 1: 3,4-dihydroxy-2-butanone-4-phosphate synthase (EC 4.1.99.12); GTP cyclohydrolase II (EC 3.5.4.25). Genes: ribBA (D3H55_08690, A0A3A1R091)
  D-ribulose 5-phosphate = (2S)-2-hydroxy-3-oxobutyl phosphate + formate + H(+) [RHEA:18457]
  GTP + 4 H2O = 2,5-diamino-6-hydroxy-4-(5-phosphoribosylamino)-pyrimidine + formate + 2 phosphate + 3 H(+) [RHEA:23704]

Sub-pathway: 5-amino-6-(D-ribitylamino)uracil from GTP
Step 2 of 4: diaminohydroxyphosphoribosylaminopyrimidine deaminase (EC 3.5.4.26); 5-amino-6-(5-phosphoribosylamino)uracil reductase (EC 1.1.1.193). Genes: ribD (D3H55_08700, A0A3A1R550)
  2,5-diamino-6-hydroxy-4-(5-phosphoribosylamino)-pyrimidine + H2O + H(+) = 5-amino-6-(5-phospho-D-ribosylamino)uracil + NH4(+) [RHEA:21868]
  5-amino-6-(5-phospho-D-ribitylamino)uracil + NADP(+) = 5-amino-6-(5-phospho-D-ribosylamino)uracil + NADPH + H(+) [RHEA:17845]

Sub-pathway: riboflavin from 2-hydroxy-3-oxobutyl phosphate and 5-amino-6-(D-ribitylamino)uracil
Step 1 of 2: 6,7-dimethyl-8-ribityllumazine synthase (EC 2.5.1.78). Genes: ribH (D3H55_08685, A0A3A1R0S8)
  (2S)-2-hydroxy-3-oxobutyl phosphate + 5-amino-6-(D-ribitylamino)uracil = 6,7-dimethyl-8-(1-D-ribityl)lumazine + phosphate + 2 H2O + H(+) [RHEA:26152]
